L-phenylalanine degradation in Plasticicumulans lactativorans

Class: Amino-acid degradation. Proteins placed by automatic annotation (unreviewed entries).

Sub-pathway: acetoacetate and fumarate from L-phenylalanine
Step 4 of 6: homogentisate 1,2-dioxygenase (EC 1.13.11.5). Genes: hmgA (EV699_101204, A0A4R2LV76)
  homogentisate + O2 = 4-maleylacetoacetate + H(+) [RHEA:15449]

Not placed at a step:
Other members. Genes: EV699_101205 (A0A4R2LGF4)
